Organism: Lonicera japonica
Source: MapMan bin assignment (PLAZA 5.0)

Genes assigned to this bin (1):
- Lj7C599T6

MapMan bin: Protein biosynthesis > ribosome biogenesis > large ribosomal subunit (LSU) > LSU processome > pre-60S ribosomal subunit nuclear assembly > PES-BOP1-WDR12 (PeBoW) complex > component PES
Identifier: 17.1.2.2.1.10.1
Parent bin: Protein biosynthesis > ribosome biogenesis > large ribosomal subunit (LSU) > LSU processome > pre-60S ribosomal subunit nuclear assembly > PES-BOP1-WDR12 (PeBoW) complex
